Organism: Hordeum vulgare
Source: MapMan bin assignment (PLAZA 5.0)

Genes assigned to this bin (11):
Horvu_MOREX_2H01G461500, Horvu_MOREX_2H01G712500, Horvu_MOREX_3H01G151700, Horvu_MOREX_3H01G393200, Horvu_MOREX_3H01G500700, Horvu_MOREX_4H01G033700, Horvu_MOREX_5H01G636300, Horvu_MOREX_6H01G115000, Horvu_MOREX_6H01G115100, Horvu_MOREX_6H01G436200, Horvu_MOREX_7H01G288300

MapMan bin: Solute transport > carrier-mediated transport > anion channel / anion:proton antiporter (CLC)
Identifier: 24.2.15
Parent bin: Solute transport > carrier-mediated transport
